Organism: Sporosarcina pasteurii. Proteins placed by automatic annotation (unreviewed entries).

Sub-pathway: L-glutamate 5-semialdehyde from L-glutamate
Step 1 of 2: glutamate 5-kinase (EC 2.7.2.11). Genes: proB (NCTC4822_02391, A0A380C728)
  L-glutamate + ATP = L-glutamyl 5-phosphate + ADP [RHEA:14877]
Step 2 of 2: glutamate-5-semialdehyde dehydrogenase (EC 1.2.1.41). Genes: proA_2 (NCTC4822_02390, A0A380C922)
  L-glutamate 5-semialdehyde + phosphate + NADP(+) = L-glutamyl 5-phosphate + NADPH + H(+) [RHEA:19541]

Sub-pathway: L-glutamate 5-semialdehyde from L-ornithine
Step 1 of 1: ornithine aminotransferase (EC 2.6.1.13). Genes: rocD (NCTC4822_02529, A0A380C941)
  a 2-oxocarboxylate + L-ornithine = L-glutamate 5-semialdehyde + an L-alpha-amino acid [RHEA:13877]

Sub-pathway: L-proline from L-glutamate 5-semialdehyde
Step 1 of 1: pyrroline-5-carboxylate reductase (EC 1.5.1.2). Genes: proC (NCTC4822_01621, A0A380BRE0)
  L-proline + NAD(+) = (S)-1-pyrroline-5-carboxylate + NADH + 2 H(+) [RHEA:14105]
  L-proline + NADP(+) = (S)-1-pyrroline-5-carboxylate + NADPH + 2 H(+) [RHEA:14109]

Pathway: L-proline biosynthesis (amino-acid biosynthesis) in Sporosarcina pasteurii.
